# Valine, leucine and isoleucine biosynthesis - Microbulbifer variabilis
KEGG pathway mvb00290
Organism: Microbulbifer variabilis (Prokaryotes > Bacteria > other Gammaproteobacteria > Microbulbifer)
The steps and any description are KEGG's general ones. This genome's genes are matched to them by orthology.
Only part of this genome's gene assignments is listed here.
Class: Metabolism > Amino acid metabolism

## Valine/isoleucine biosynthesis, pyruvate => valine / 2-oxobutanoate => isoleucine (module M00019, complete in this genome)
Step 1: Pyruvate => (S)-2-Acetolactate. (S)-2-Acetolactate + CO2 <=> 2 Pyruvate (R00226, EC 2.2.1.6). Catalysed by acetolactate synthase I/II/III large subunit: MJO52_02930, MJO52_06920, MJO52_11205; acetolactate synthase I/III small subunit: ilvN (MJO52_02935).
Step 2: (S)-2-Acetolactate <=> 3-Hydroxy-3-methyl-2-oxobutanoic acid (R05071, EC 1.1.1.86). Catalysed by ketol-acid reductoisomerase: ilvC (MJO52_02940).
Step 3: 3-Hydroxy-3-methyl-2-oxobutanoic acid <=> (R)-2,3-Dihydroxy-3-methylbutanoate. (R)-2,3-Dihydroxy-3-methylbutanoate + NADP+ <=> 3-Hydroxy-3-methyl-2-oxobutanoic acid + NADPH + H+ (R04440, EC 1.1.1.86). Catalysed by ketol-acid reductoisomerase: ilvC.
  Alternative to steps 2-3: (S)-2-Acetolactate => (R)-2,3-Dihydroxy-3-methylbutanoate. (R)-2,3-Dihydroxy-3-methylbutanoate + NADP+ <=> (S)-2-Acetolactate + NADPH + H+ (R04439, EC 1.1.1.86). Catalysed by ketol-acid reductoisomerase: ilvC.
Step 4: (R)-2,3-Dihydroxy-3-methylbutanoate => 3-Methyl-2-oxobutanoic acid. (R)-2,3-Dihydroxy-3-methylbutanoate <=> 3-Methyl-2-oxobutanoic acid + H2O (R04441, EC 4.2.1.9). Catalysed by dihydroxy-acid dehydratase: ilvD (MJO52_19200).
Step 5: 3-Methyl-2-oxobutanoic acid => L-Valine. L-Valine + 2-Oxoglutarate <=> 3-Methyl-2-oxobutanoic acid + L-Glutamate (R01214, EC 2.6.1.42). Catalysed by branched-chain amino acid aminotransferase: MJO52_03500, MJO52_19155.
Step 6: New starting compound: 2-Oxobutanoate => (S)-2-Aceto-2-hydroxybutanoate. Pyruvate + 2-Oxobutanoate <=> (S)-2-Aceto-2-hydroxybutanoate + CO2 (R08648, EC 2.2.1.6). Catalysed by acetolactate synthase I/II/III large subunit: MJO52_02930, MJO52_06920, MJO52_11205; acetolactate synthase I/III small subunit: ilvN.
Step 7: (S)-2-Aceto-2-hydroxybutanoate <=> (R)-3-Hydroxy-3-methyl-2-oxopentanoate (R05069, EC 1.1.1.86). Catalysed by ketol-acid reductoisomerase: ilvC.
Step 8: (R)-3-Hydroxy-3-methyl-2-oxopentanoate <=> (R)-2,3-Dihydroxy-3-methylpentanoate. (R)-2,3-Dihydroxy-3-methylpentanoate + NADP+ <=> (R)-3-Hydroxy-3-methyl-2-oxopentanoate + NADPH + H+ (R05068, EC 1.1.1.86). Catalysed by ketol-acid reductoisomerase: ilvC.
Step 9: (R)-2,3-Dihydroxy-3-methylpentanoate => (S)-3-Methyl-2-oxopentanoic acid. (R)-2,3-Dihydroxy-3-methylpentanoate <=> (S)-3-Methyl-2-oxopentanoic acid + H2O (R05070, EC 4.2.1.9). Catalysed by dihydroxy-acid dehydratase: ilvD.
Step 10: (S)-3-Methyl-2-oxopentanoic acid => L-Isoleucine. L-Isoleucine + 2-Oxoglutarate <=> (S)-3-Methyl-2-oxopentanoic acid + L-Glutamate (R02199, EC 2.6.1.42). Catalysed by branched-chain amino acid aminotransferase: MJO52_03500, MJO52_19155.

## Leucine biosynthesis, 2-oxoisovalerate => 2-oxoisocaproate (module M00432, complete in this genome)
Step 1: 3-Methyl-2-oxobutanoic acid + Acetyl-CoA => alpha-Isopropylmalate. alpha-Isopropylmalate + CoA <=> Acetyl-CoA + 3-Methyl-2-oxobutanoic acid + H2O (R01213, EC 2.3.3.13). Catalysed by 2-isopropylmalate synthase: MJO52_03315.
Step 2: alpha-Isopropylmalate <=> (2R,3S)-3-Isopropylmalate. alpha-Isopropylmalate <=> 2-Isopropylmaleate + H2O (R03968, EC 4.2.1.33). Catalysed by 3-isopropylmalate/(R)-2-methylmalate dehydratase large subunit: leuC (MJO52_06610); 3-isopropylmalate/(R)-2-methylmalate dehydratase small subunit: leuD (MJO52_06615). Then: (2R,3S)-3-Isopropylmalate <=> 2-Isopropylmaleate + H2O (R04001, EC 4.2.1.33). Catalysed by 3-isopropylmalate/(R)-2-methylmalate dehydratase large subunit: leuC; 3-isopropylmalate/(R)-2-methylmalate dehydratase small subunit: leuD.
Step 3: (2R,3S)-3-Isopropylmalate => 4-Methyl-2-oxopentanoate. (2R,3S)-3-Isopropylmalate + NAD+ <=> (2S)-2-Isopropyl-3-oxosuccinate + NADH + H+ (R04426, EC 1.1.1.85). Catalysed by 3-isopropylmalate dehydrogenase: leuB (MJO52_06620). Then: 4-Methyl-2-oxopentanoate + CO2 <=> (2S)-2-Isopropyl-3-oxosuccinate (R01652). Non-enzymatic.

## Isoleucine biosynthesis, pyruvate => 2-oxobutanoate (module M00535, partly present)
Step 1: Pyruvate => (R)-2-Methylmalate. Reaction R07399.
Step 2: (R)-2-Methylmalate => 2-Methylmaleate. (R)-2-Methylmalate <=> 2-Methylmaleate + H2O (R03896, EC 4.2.1.35). Catalysed by 3-isopropylmalate/(R)-2-methylmalate dehydratase large subunit: leuC; 3-isopropylmalate/(R)-2-methylmalate dehydratase small subunit: leuD.
Step 3: 2-Methylmaleate => D-erythro-3-Methylmalate. 2-Methylmaleate + H2O <=> D-erythro-3-Methylmalate (R03898, EC 4.2.1.35). Catalysed by 3-isopropylmalate/(R)-2-methylmalate dehydratase large subunit: leuC; 3-isopropylmalate/(R)-2-methylmalate dehydratase small subunit: leuD.
Step 4: D-erythro-3-Methylmalate => 2-Oxobutanoate. 2-Oxobutanoate + CO2 + NADH + H+ <=> D-erythro-3-Methylmalate + NAD+ (R00994, EC 1.1.1.85). Catalysed by 3-isopropylmalate dehydrogenase: leuB.

## Further reactions
  L-Threonine => 2-Oxobutanoate. L-Threonine <=> 2-Oxobutanoate + Ammonia (R00996, EC 4.3.1.19). Catalysed by threonine dehydratase: MJO52_05570, ilvA (MJO52_19370).
  3-Methyl-2-oxobutanoic acid <=> L-Valine. L-Valine + Pyruvate <=> 3-Methyl-2-oxobutanoic acid + L-Alanine (R01215, EC 2.6.1.66). Catalysed by alanine-synthesizing transaminase: MJO52_07270.
  3-Methyl-2-oxobutanoic acid => L-Valine. L-Valine + H2O + NAD+ <=> 3-Methyl-2-oxobutanoic acid + Ammonia + NADH + H+ (R01434, EC 1.4.1.9). Catalysed by leucine dehydrogenase: MJO52_14350.
  (S)-3-Methyl-2-oxopentanoic acid => L-Isoleucine. L-Isoleucine + NAD+ + H2O <=> (S)-3-Methyl-2-oxopentanoic acid + Ammonia + NADH + H+ (R02196, EC 1.4.1.9). Catalysed by leucine dehydrogenase: MJO52_14350.
  L-Leucine <=> 4-Methyl-2-oxopentanoate. L-Leucine + H2O + NAD+ <=> 4-Methyl-2-oxopentanoate + Ammonia + NADH + H+ (R01088, EC 1.4.1.9). Catalysed by leucine dehydrogenase: MJO52_14350.
  L-Leucine <=> 4-Methyl-2-oxopentanoate. L-Leucine + 2-Oxoglutarate <=> 4-Methyl-2-oxopentanoate + L-Glutamate (R01090, EC 2.6.1.42). Catalysed by branched-chain amino acid aminotransferase: MJO52_03500, MJO52_19155.

## Modules complete in this genome
  Valine/isoleucine biosynthesis, pyruvate => valine / 2-oxobutanoate => isoleucine (M00019)
  Isoleucine biosynthesis, threonine => 2-oxobutanoate => isoleucine (M00570)
  Leucine biosynthesis, 2-oxoisovalerate => 2-oxoisocaproate (M00432)
